Tetrahydrofolate biosynthesis in Aspergillus eucalypticola CBS 122712

Class: Cofactor biosynthesis. Proteins placed by automatic annotation (unreviewed entries).

Sub-pathway: 4-aminobenzoate from chorismate
Step 1 of 2: aminodeoxychorismate synthase (EC 2.6.1.85). Genes: BO83DRAFT_231301 (A0A317UMD0)
  chorismate + L-glutamine = 4-amino-4-deoxychorismate + L-glutamate [RHEA:11672]

Sub-pathway: 7,8-dihydrofolate from 2-amino-4-hydroxy-6-hydroxymethyl-7,8-dihydropteridine diphosphate and 4-aminobenzoate
Step 1 of 2: dihydropteroate synthase (EC 2.5.1.15); 2-amino-4-hydroxy-6-hydroxymethyldihydropteridine diphosphokinase (EC 2.7.6.3); dihydroneopterin aldolase (EC 4.1.2.25). Genes: BO83DRAFT_428439 (A0A317VAM9)
  (7,8-dihydropterin-6-yl)methyl diphosphate + 4-aminobenzoate = 7,8-dihydropteroate + diphosphate [RHEA:19949]
  6-hydroxymethyl-7,8-dihydropterin + ATP = (7,8-dihydropterin-6-yl)methyl diphosphate + AMP + H(+) [RHEA:11412]
  7,8-dihydroneopterin = 6-hydroxymethyl-7,8-dihydropterin + glycolaldehyde [RHEA:10540]

Not placed at a step:
Other members. Genes: BO83DRAFT_436415 (A0A317VPN3)
